Organism: Pythium oligandrum. Proteins placed by automatic annotation (unreviewed entries).

Other members. Genes: Poli38472_008759 (A0A8K1C458), Poli38472_003086 (A0A8K1C667), Poli38472_003528 (A0A8K1C715), Poli38472_006994 (A0A8K1C9B7), Poli38472_004698 (A0A8K1CAT0), Poli38472_004391 (A0A8K1CBF9), Poli38472_000575 (A0A8K1CDC7), Poli38472_014471 (A0A8K1CDX8), Poli38472_009658 (A0A8K1CG71), Poli38472_005426 (A0A8K1CGY7), Poli38472_003866 (A0A8K1CNZ0), Poli38472_007460 (A0A8K1CRS8), Poli38472_006074 (A0A8K1CU16), Poli38472_009252 (A0A8K1FIK3), Poli38472_002273 (A0A8K1FKZ7), Poli38472_012494 (A0A8K1FR98)

Pathway: protein ubiquitination (protein modification) in Pythium oligandrum.
